Pathway: Galactose metabolism - Chitinophaga horti
KEGG pathway chor00052
Organism: Chitinophaga horti (Prokaryotes > Bacteria > Bacteroidota > Chitinophaga)
Derived from the reference map by orthology, which does not show that the pathway is active here.
Only part of this genome's gene assignments is listed here.
Class: Metabolism > Carbohydrate metabolism

## Galactose degradation, Leloir pathway, galactose => alpha-D-glucose-1P (module M00632, partly present)
1. D-Galactose <=> alpha-D-Galactose (R10619, EC 5.1.3.3). Catalysed by aldose 1-epimerase: MKQ68_02355, MKQ68_20855.
2. alpha-D-Galactose => alpha-D-Galactose 1-phosphate. ATP + alpha-D-Galactose <=> ADP + alpha-D-Galactose 1-phosphate (R01092, EC 2.7.1.6). Catalysed by galactokinase: galK (MKQ68_16050).
3. alpha-D-Galactose 1-phosphate + UDP-glucose <=> UDP-alpha-D-galactose + D-Glucose 1-phosphate. Reaction R00955.
4. UDP-alpha-D-galactose <=> UDP-glucose. UDP-glucose <=> UDP-alpha-D-galactose (R00291, EC 5.1.3.2). Catalysed by UDP-glucose 4-epimerase: MKQ68_08995, galE (MKQ68_24475).

## Further reactions
D-Tagatose 6-phosphate <=> D-Tagatose 1,6-bisphosphate. D-Tagatose 6-phosphate + ATP <=> D-Tagatose 1,6-bisphosphate + ADP (R03236, EC 2.7.1.11). Catalysed by 6-phosphofructokinase 1: pfkA (MKQ68_14610).
D-Tagatose 6-phosphate <=> D-Tagatose 1,6-bisphosphate. CTP + D-Tagatose 6-phosphate <=> CDP + D-Tagatose 1,6-bisphosphate (R03237, EC 2.7.1.11). Catalysed by 6-phosphofructokinase 1: pfkA.
D-Tagatose 6-phosphate <=> D-Tagatose 1,6-bisphosphate. UTP + D-Tagatose 6-phosphate <=> UDP + D-Tagatose 1,6-bisphosphate (R03238, EC 2.7.1.11). Catalysed by 6-phosphofructokinase 1: pfkA.
D-Tagatose 6-phosphate <=> D-Tagatose 1,6-bisphosphate. ITP + D-Tagatose 6-phosphate <=> IDP + D-Tagatose 1,6-bisphosphate (R03239, EC 2.7.1.11). Catalysed by 6-phosphofructokinase 1: pfkA.
D-Galactose <=> D-Tagatose (R13545, EC 5.3.1.4). Catalysed by L-arabinose isomerase: MKQ68_06895, araA (MKQ68_07080).
Lactose => alpha-D-Glucose + D-Galactose. Lactose + H2O <=> alpha-D-Glucose + D-Galactose (R01678, EC 3.2.1.23). Catalysed by beta-galactosidase: MKQ68_10615, MKQ68_12570, MKQ68_20185.
alpha-D-Glucose <=> alpha-D-Glucose 6-phosphate. ATP + alpha-D-Glucose <=> ADP + alpha-D-Glucose 6-phosphate (R01786, EC 2.7.1.2). Catalysed by glucokinase: MKQ68_16065.
Galactan => D-Galactose. Galactan + H2O <=> D-Galactose + Galactan (R01105, EC 3.2.1.23). Catalysed by beta-galactosidase: MKQ68_10615, MKQ68_12570, MKQ68_20185; beta-galactosidase: MKQ68_12035.
alpha-D-Galactosyl-(1->3)-1D-myo-inositol <=> D-Galactose + myo-Inositol. alpha-D-Galactosyl-(1->3)-1D-myo-inositol + H2O <=> myo-Inositol + D-Galactose (R01194, EC 3.2.1.22). Catalysed by alpha-galactosidase: MKQ68_02955, MKQ68_07010.
Raffinose => Sucrose. Raffinose + H2O <=> D-Galactose + Sucrose (R01103, EC 3.2.1.22). Catalysed by alpha-galactosidase: MKQ68_02955, MKQ68_07010.
Sucrose => D-Glucose + D-Fructose. Sucrose + H2O <=> D-Fructose + D-Glucose (R00801, EC 3.2.1.20). Catalysed by alpha-glucosidase: MKQ68_06700, MKQ68_13005, MKQ68_21565.
Melibiose => D-Galactose + D-Glucose. Melibiose + H2O <=> D-Galactose + D-Glucose (R01101, EC 3.2.1.22). Catalysed by alpha-galactosidase: MKQ68_02955, MKQ68_07010.
Stachyose => D-Galactose + Raffinose. Stachyose + H2O <=> Raffinose + D-Galactose (R03634, EC 3.2.1.22). Catalysed by alpha-galactosidase: MKQ68_02955, MKQ68_07010.
D-Gal alpha 1->6D-Gal alpha 1->6D-Glucose => Melibiose + D-Galactose. D-Gal alpha 1->6D-Gal alpha 1->6D-Glucose + H2O <=> D-Galactose + Melibiose (R05549, EC 3.2.1.22). Catalysed by alpha-galactosidase: MKQ68_02955, MKQ68_07010.
D-Glucose 1-phosphate <=> alpha-D-Glucose 6-phosphate (R00959, EC 5.4.2.2). Catalysed by phosphoglucomutase: MKQ68_13245.
3-beta-D-Galactosyl-sn-glycerol <=> Glycerol + D-Galactose. 3-beta-D-Galactosyl-sn-glycerol + H2O <=> D-Galactose + Glycerol (R01104, EC 3.2.1.22). Catalysed by alpha-galactosidase: MKQ68_02955, MKQ68_07010.
Epimelibiose <=> D-Mannose + D-Galactose. Epimelibiose + H2O <=> D-Mannose + D-Galactose (R01329, EC 3.2.1.22). Catalysed by alpha-galactosidase: MKQ68_02955, MKQ68_07010.
Melibiitol <=> D-Sorbitol + D-Galactose. Melibiitol + H2O <=> D-Sorbitol + D-Galactose (R02926, EC 3.2.1.22). Catalysed by alpha-galactosidase: MKQ68_02955, MKQ68_07010.
